A KEGG organism pathway
Organism: Aquarana catesbeiana (American bullfrog) (Eukaryotes > Animals > Amphibians > Anura)
Derived from the reference map by orthology, which does not show that the pathway is active here.

[Interactions and regulation (reference wiring, genes placed by orthology)]
* CALM1 group (CALM1, CALML4, 141140949 [CALM], 141140950 [CALM]) binds MYO3A/MYO3B.
* MYO3A/MYO3B binds ACTG1/ACTB.
* GNG13/141146993 [GNAQ] activates PLCB3 group (PLCB3, PLCB2, PLCB1, PLCB4).
* PLCB3 group activates Diacylglycerol and D-myo-Inositol 1,4,5-trisphosphate.
* Diacylglycerol activates 141114265 [PRKCA].
* 141114265 [PRKCA] activates TRPC4 by phosphorylation.
* D-myo-Inositol 1,4,5-trisphosphate activates 141102426 [ITPR1]/141102610 [ITPR1].
* Arachidonate activates TRPC4.
* Calcium cation activates 141114265 [PRKCA].
* Calcium cation binds CALM1 group.
* Calcium cation acts indirectly on TRPC4.

[Genes]
* GRK3 (141144088): G protein-coupled receptor kinase 3 isoform X1 [K00910; EC 2.7.11.15]
* CALM1 (141116440): calmodulin-1 [K02183]
* CALML4 (141131218): calmodulin-like protein 4 [K02183]
* 141140949: calmodulin [K02183]
* 141140950: calmodulin [K02183]
* 141114265: classical protein kinase C alpha type [K02677; EC 2.7.11.13]
* CAMK2G (141106146): calcium/calmodulin-dependent protein kinase type II subunit gamma isoform X1 [K04515; EC 2.7.11.17]
* CAMK2D (141111054): calcium/calmodulin-dependent protein kinase type II subunit delta isoform X1 [K04515; EC 2.7.11.17]
* CAMK2A (141132538): calcium/calmodulin-dependent protein kinase type II subunit alpha isoform X1 [K04515; EC 2.7.11.17]
* CAMK2B (141133048): calcium/calmodulin-dependent protein kinase type II subunit beta isoform X1 [K04515; EC 2.7.11.17]
* GNG13 (141148732): guanine nucleotide-binding protein G(I)/G(S)/G(O) subunit gamma-13 [K04547]
* 141146993: guanine nucleotide-binding protein G(q) subunit alpha [K04634]
* 141102426: inositol 1,4,5-triphosphate receptor type 1 [K04958]
* 141102610: inositol 1,4,5-triphosphate receptor type 1 [K04958]
* TRPC4 (141127101): transient receptor potential cation channel subfamily C member 4 [K04967]
* ACTG1 (141113637): actin, cytoplasmic 2 [K05692]
* ACTB (141146683): actin, cytoplasmic 1 [K05692]
* PLCB3 (141112486): 1-phosphatidylinositol 4,5-bisphosphate phosphodiesterase beta-3 isoform X1 [K05858; EC 3.1.4.11]
* PLCB2 (141117231): 1-phosphatidylinositol 4,5-bisphosphate phosphodiesterase beta-2 [K05858; EC 3.1.4.11]
* PLCB1 (141141001): 1-phosphatidylinositol 4,5-bisphosphate phosphodiesterase beta-1 isoform X1 [K05858; EC 3.1.4.11]
* PLCB4 (141141002): 1-phosphatidylinositol 4,5-bisphosphate phosphodiesterase beta-4 isoform X1 [K05858; EC 3.1.4.11]
* MYO3A (141144279): myosin III [K08834; EC 2.7.11.1]
* MYO3B (141147010): myosin III [K08834; EC 2.7.11.1]
* DAGLB (141101736): sn1-specific diacylglycerol lipase [K13806; EC 3.1.1.116]
* DAGLA (141112149): sn1-specific diacylglycerol lipase [K13806; EC 3.1.1.116]
* PPEF2 (141109004): serine/threonine-protein phosphatase with EF-hands [K13807; EC 3.1.3.16]
* PPEF1 (141127625): serine/threonine-protein phosphatase with EF-hands [K13807; EC 3.1.3.16]

This pathway is Phototransduction - fly - Aquarana catesbeiana (American bullfrog).
KEGG pathway acat04745
Class: Organismal Systems > Sensory system
